D-ribose degradation in Dialister hominis

Class: Carbohydrate metabolism. Proteins placed by automatic annotation (unreviewed entries).

Sub-pathway: D-ribose 5-phosphate from beta-D-ribopyranose
Step 1 of 2: D-ribose pyranase (EC 5.4.99.62). Genes: rbsD (Dia5BBH33_06450, A0A8E3ZJH9)
  beta-D-ribopyranose = beta-D-ribofuranose [RHEA:25432]
Step 2 of 2: ribokinase (EC 2.7.1.15). Genes: rbsK (Dia5BBH33_06440, A0A8D4UTV8)
  D-ribose + ATP = D-ribose 5-phosphate + ADP + H(+) [RHEA:13697]
